L-threonine biosynthesis in Thalassococcus profundi

Class: Amino-acid biosynthesis. Proteins placed by automatic annotation (unreviewed entries).

Sub-pathway: L-threonine from L-aspartate
Step 1 of 5: aspartate kinase (EC 2.7.2.4). Genes: DU478_14875 (A0A369TJN8)
  L-aspartate + ATP = 4-phospho-L-aspartate + ADP [RHEA:23776]
Step 2 of 5: aspartate-semialdehyde dehydrogenase (EC 1.2.1.11). Genes: asd (DU478_02330, A0A369TX33)
  L-aspartate 4-semialdehyde + phosphate + NADP(+) = 4-phospho-L-aspartate + NADPH + H(+) [RHEA:24284]
Step 5 of 5: threonine synthase (EC 4.2.3.1). Genes: DU478_14985 (A0A369TJR1)
  O-phospho-L-homoserine + H2O = L-threonine + phosphate [RHEA:10840]

Not placed at a step:
Other members. Genes: DU478_11800 (A0A369TM29)
